Porphyrin metabolism - Thermincola carboxydiphila
KEGG pathway tjr00860
Organism: Thermincola carboxydiphila (Prokaryotes > Bacteria > Clostridia > Thermincola)
The steps and any description are KEGG's general ones. This genome's genes are matched to them by orthology.
Class: Metabolism > Metabolism of cofactors and vitamins

Porphyrins are a group of chemical compounds with the backbone ring structure consisting of four linked pyrrole units. Metal complexes of porphyrins, as well as those of corrinoids with the one-carbon shorter ring structure, play important biological roles. They include iron-containing heme, magnesium-containing chlorophyll, nickel-containing coenzyme F430 and cobalt-containing cobamide (such as vitamin B12 coenzyme) as shown in this map.

Heme biosynthesis, archaea, siroheme => heme (module M00847, complete in this genome)
1) Siroheme => 12,18-Didecarboxysiroheme. Siroheme <=> 12,18-Didecarboxysiroheme + 2 CO2 (R12000, EC 4.1.1.111). Catalysed by siroheme decarboxylase: TherJR_1140, TherJR_1141.
2) 12,18-Didecarboxysiroheme <=> Fe-coproporphyrin III (R12001). Catalysed by Fe-coproporphyrin III synthase: TherJR_1137.
3) Fe-coproporphyrin III => Heme. Fe-coproporphyrin III + 2 S-Adenosyl-L-methionine <=> Heme + 2 CO2 + 2 5'-Deoxyadenosine + 2 L-Methionine (R12002, EC 1.3.98.6). Catalysed by AdoMet-dependent heme synthase: TherJR_1139.

Cobalamin biosynthesis, anaerobic, uroporphyrinogen III => sirohydrochlorin => cobyrinate a,c-diamide (module M00924, partly present)
1) Uroporphyrinogen III => Precorrin 2. 2 S-Adenosyl-L-methionine + Uroporphyrinogen III <=> 2 S-Adenosyl-L-homocysteine + Precorrin 2 (R03194, EC 2.1.1.107). Catalysed by uroporphyrinogen III methyltransferase / synthase: TherJR_1136.
2) Precorrin 2 => Sirohydrochlorin. Precorrin 2 + NAD+ <=> Sirohydrochlorin + NADH + H+ (R03947, EC 1.3.1.76). Catalysed by precorrin-2 dehydrogenase: TherJR_1133.
3) Sirohydrochlorin => Cobalt-sirohydrochlorin. Reaction R05807. No gene is listed for this step.
4) Cobalt-sirohydrochlorin => Cobalt-factor III. Cobalt-sirohydrochlorin + S-Adenosyl-L-methionine <=> Cobalt-factor III + S-Adenosyl-L-homocysteine (R05808, EC 2.1.1.151). Catalysed by precorrin-2/cobalt-factor-2 C20-methyltransferase: TherJR_1568.
5) Cobalt-factor III => Cobalt-precorrin 4. S-Adenosyl-L-methionine + Cobalt-factor III + Reduced acceptor <=> S-Adenosyl-L-homocysteine + Cobalt-precorrin 4 + Acceptor (R11580, EC 2.1.1.272). Catalysed by precorrin-3B C17-methyltransferase / cobalt-factor III methyltransferase: TherJR_1565.
6) Cobalt-precorrin 4 => Cobalt-precorrin 5A. Cobalt-precorrin 4 + S-Adenosyl-L-methionine <=> Cobalt-precorrin 5A + S-Adenosyl-L-homocysteine (R05810, EC 2.1.1.271). Catalysed by precorrin-4/cobalt-precorrin-4 C11-methyltransferase: TherJR_1567.
7) Cobalt-precorrin 5A => Cobalt-precorrin 5B. Cobalt-precorrin 5A + H2O <=> Cobalt-precorrin 5B + Acetaldehyde (R07772, EC 3.7.1.12). Catalysed by cobalt-precorrin 5A hydrolase: TherJR_1566.
8) Cobalt-precorrin 5B => Cobalt-precorrin 6. Cobalt-precorrin 5B + S-Adenosyl-L-methionine <=> Cobalt-precorrin 6 + S-Adenosyl-L-homocysteine (R07773, EC 2.1.1.195). Catalysed by cobalt-precorrin-5B (C1)-methyltransferase: TherJR_1571.
9) Cobalt-precorrin 6 => Cobalt-dihydro-precorrin 6. Cobalt-precorrin 6 + NADH + H+ <=> Cobalt-dihydro-precorrin 6 + NAD+ (R05812, EC 1.3.1.106). Catalysed by precorrin-6A/cobalt-precorrin-6A reductase: TherJR_1564, TherJR_1266.
10) Cobalt-dihydro-precorrin 6 => Cobalt-precorrin 7. Cobalt-dihydro-precorrin 6 + S-Adenosyl-L-methionine <=> Cobalt-precorrin 7 + S-Adenosyl-L-homocysteine + CO2 (R07774, EC 2.1.1.196). Catalysed by cobalt-precorrin-6B (C15)-methyltransferase: TherJR_1569.
11) Cobalt-precorrin 7 => Cobalt-precorrin 8. Cobalt-precorrin 7 + S-Adenosyl-L-methionine <=> Cobalt-precorrin 8 + S-Adenosyl-L-homocysteine (R07775, EC 2.1.1.289). Catalysed by cobalt-precorrin-7 (C5)-methyltransferase: TherJR_1570.
12) Cobalt-precorrin 8 <=> Cobyrinate (R05814, EC 5.4.99.60). Catalysed by precorrin-8X/cobalt-precorrin-8 methylmutase: TherJR_1562.
13) Cobyrinate => Cob(II)yrinate a,c diamide. Cobyrinate + 2 L-Glutamine + 2 ATP + 2 H2O <=> Cob(II)yrinate a,c diamide + 2 L-Glutamate + 2 ADP + 2 Orthophosphate (R05815, EC 6.3.5.11). Catalysed by cobyrinic acid a,c-diamide synthase: TherJR_1309.

Cobalamin biosynthesis, cobyrinate a,c-diamide => cobalamin (module M00122, partly present)
1) Cob(II)yrinate a,c diamide => Adenosyl cobyrinate a,c diamide. 2 ATP + 2 Cob(II)yrinate a,c diamide + [Reduced NADPH---hemoprotein reductase] <=> 2 Triphosphate + 2 Adenosyl cobyrinate a,c diamide + [Oxidized NADPH---hemoprotein reductase] (R12184, EC 2.5.1.17). Catalysed by cob(I)alamin adenosyltransferase: TherJR_1310.
2) Adenosyl cobyrinate a,c diamide => Adenosyl cobyrinate hexaamide. Adenosyl cobyrinate a,c diamide + 4 L-Glutamine + 4 ATP + 4 H2O <=> Adenosyl cobyrinate hexaamide + 4 L-Glutamate + 4 Orthophosphate + 4 ADP (R05225, EC 6.3.5.10). Catalysed by adenosylcobyric acid synthase: TherJR_1307.
3) Adenosyl cobyrinate hexaamide => Adenosyl cobinamide. ATP + Adenosyl cobyrinate hexaamide + (R)-1-Aminopropan-2-ol <=> ADP + Orthophosphate + Adenosyl cobinamide (R07302, EC 6.3.1.10). Catalysed by adenosylcobinamide-phosphate synthase: TherJR_1308.
4) Adenosyl cobinamide => Adenosyl cobinamide phosphate. Adenosyl cobinamide + ATP <=> Adenosyl cobinamide phosphate + ADP (R05221, EC 2.7.1.156). Catalysed by adenosylcobinamide kinase / adenosylcobinamide-phosphate guanylyltransferase: TherJR_1306. Alternatively: Adenosyl cobinamide + GTP <=> Adenosyl cobinamide phosphate + GDP (R06558, EC 2.7.1.156). Catalysed by adenosylcobinamide kinase / adenosylcobinamide-phosphate guanylyltransferase: TherJR_1306.
  Alternative to steps 3-4: Adenosyl cobyrinate hexaamide => Adenosyl cobinamide phosphate. Adenosyl cobyrinate hexaamide + D-1-Aminopropan-2-ol O-phosphate + ATP <=> Adenosyl cobinamide phosphate + ADP + Orthophosphate (R06529, EC 6.3.1.10). Catalysed by adenosylcobinamide-phosphate synthase: TherJR_1308.
5) Adenosyl cobinamide phosphate => Adenosine-GDP-cobinamide. Adenosyl cobinamide phosphate + GTP <=> Adenosine-GDP-cobinamide + Diphosphate (R05222, EC 2.7.7.62). Catalysed by adenosylcobinamide kinase / adenosylcobinamide-phosphate guanylyltransferase: TherJR_1306.
6) New starting compound: Dimethylbenzimidazole => N1-(5-Phospho-alpha-D-ribosyl)-5,6-dimethylbenzimidazole. Nicotinate D-ribonucleotide + Dimethylbenzimidazole <=> Nicotinate + N1-(5-Phospho-alpha-D-ribosyl)-5,6-dimethylbenzimidazole + H+ (R04148, EC 2.4.2.21). Catalysed by nicotinate-nucleotide--dimethylbenzimidazole phosphoribosyltransferase: TherJR_2065, TherJR_0548.
7) N1-(5-Phospho-alpha-D-ribosyl)-5,6-dimethylbenzimidazole => alpha-Ribazole. Reaction R04594. No gene is listed for this step.
8) Adenosine-GDP-cobinamide + alpha-Ribazole => Cobamide coenzyme. Cobamide coenzyme + GMP <=> Adenosine-GDP-cobinamide + alpha-Ribazole (R05223, EC 2.7.8.26). Catalysed by adenosylcobinamide-GDP ribazoletransferase: TherJR_0528, TherJR_0549.

Cobalamin biosynthesis, aerobic, uroporphyrinogen III => precorrin 2 => cobyrinate a,c-diamide (module M00925, partly present)
1) Uroporphyrinogen III => Precorrin 2. Reaction R03194 (TherJR_1136), as in step 1 of module M00924.
2) Precorrin 2 => Precorrin 3A. S-Adenosyl-L-methionine + Precorrin 2 <=> S-Adenosyl-L-homocysteine + Precorrin 3A + H+ (R03948, EC 2.1.1.130). Catalysed by precorrin-2/cobalt-factor-2 C20-methyltransferase: TherJR_1568.
3) Precorrin 3A => Precorrin 3B. Reaction R05217. No gene is listed for this step.
4) Precorrin 3B => Precorrin 4. S-Adenosyl-L-methionine + Precorrin 3B <=> S-Adenosyl-L-homocysteine + Precorrin 4 (R05180, EC 2.1.1.131). Catalysed by precorrin-3B C17-methyltransferase / cobalt-factor III methyltransferase: TherJR_1565.
5) Precorrin 4 => Precorrin 5. S-Adenosyl-L-methionine + Precorrin 4 <=> S-Adenosyl-L-homocysteine + Precorrin 5 (R05181, EC 2.1.1.133). Catalysed by precorrin-4/cobalt-precorrin-4 C11-methyltransferase: TherJR_1567.
6) Precorrin 5 => Precorrin 6X. Reaction R05219. No gene is listed for this step.
7) Precorrin 6X => Precorrin 6Y. Precorrin 6Y + NADP+ <=> Precorrin 6X + NADPH + H+ (R05150, EC 1.3.1.54). Catalysed by precorrin-6A/cobalt-precorrin-6A reductase: TherJR_1564, TherJR_1266.
8) Precorrin 6Y => Precorrin 8X. Reaction R05149. No gene is listed for this step.
9) Precorrin 8X <=> Hydrogenobyrinate (R05177, EC 5.4.99.61). Catalysed by precorrin-8X/cobalt-precorrin-8 methylmutase: TherJR_1562.
10) Hydrogenobyrinate => Hydrogenobyrinate a,c diamide. Hydrogenobyrinate + 2 L-Glutamine + 2 ATP + 2 H2O <=> Hydrogenobyrinate a,c diamide + 2 Orthophosphate + 2 L-Glutamate + 2 ADP (R05224, EC 6.3.5.9). Catalysed by cobyrinic acid a,c-diamide synthase: TherJR_1309.
11) Hydrogenobyrinate a,c diamide => Cob(II)yrinate a,c diamide. Hydrogenobyrinate a,c diamide + Cobalt ion + ATP + H2O <=> Cob(II)yrinate a,c diamide + Orthophosphate + ADP + H+ (R05227, EC 6.6.1.2). Catalysed by cobaltochelatase CobN: TherJR_1254.

Siroheme biosynthesis, glutamyl-tRNA => siroheme (module M00846, partly present)
1) L-Glutamyl-tRNA(Glu) => (S)-4-Amino-5-oxopentanoate. L-Glutamyl-tRNA(Glu) + NADPH + H+ <=> (S)-4-Amino-5-oxopentanoate + tRNA(Glu) + NADP+ (R04109, EC 1.2.1.70). Catalysed by glutamyl-tRNA reductase: TherJR_1134.
2) (S)-4-Amino-5-oxopentanoate => 5-Aminolevulinate. 5-Aminolevulinate <=> (S)-4-Amino-5-oxopentanoate (R02272, EC 5.4.3.8). Catalysed by glutamate-1-semialdehyde 2,1-aminomutase: TherJR_1142.
3) 5-Aminolevulinate => Porphobilinogen. 2 5-Aminolevulinate <=> Porphobilinogen + 2 H2O (R00036, EC 4.2.1.24). Catalysed by porphobilinogen synthase: TherJR_1138.
4) Porphobilinogen => Hydroxymethylbilane. 4 Porphobilinogen + H2O <=> Hydroxymethylbilane + 4 Ammonia (R00084, EC 2.5.1.61). Catalysed by hydroxymethylbilane synthase: TherJR_1135.
5) Hydroxymethylbilane => Uroporphyrinogen III. Hydroxymethylbilane <=> Uroporphyrinogen III + H2O (R03165, EC 4.2.1.75). Catalysed by uroporphyrinogen III methyltransferase / synthase: TherJR_1136.
6) Uroporphyrinogen III => Precorrin 2. Reaction R03194 (TherJR_1136), as in step 1 of module M00924.
7) Precorrin 2 => Sirohydrochlorin. Reaction R03947 (TherJR_1133), as in step 2 of module M00924.
8) Sirohydrochlorin => Siroheme. Reaction R02864. No gene is listed for this step.

Further reactions
  Cob(I)yrinate a,c diamide => Adenosyl cobyrinate a,c diamide. Cob(I)yrinate a,c diamide + ATP <=> Adenosyl cobyrinate a,c diamide + Triphosphate (R05220, EC 2.5.1.17). Catalysed by cob(I)alamin adenosyltransferase: TherJR_1310.
  Protoporphyrin => Magnesium protoporphyrin. ATP + Protoporphyrin + Magnesium cation + H2O <=> ADP + Orthophosphate + Magnesium protoporphyrin + 2 H+ (R03877, EC 6.6.1.1). Catalysed by magnesium chelatase subunit D: TherJR_0222; magnesium chelatase subunit I: TherJR_0223.
  13(1)-Oxo-magnesium-protoporphyrin IX 13-monomethyl ester => Divinylprotochlorophyllide. 13(1)-Oxo-magnesium-protoporphyrin IX 13-monomethyl ester + S-Adenosyl-L-methionine <=> Divinylprotochlorophyllide + 5'-Deoxyadenosine + L-Methionine (R06270, EC 1.21.98.3). Catalysed by anaerobic magnesium-protoporphyrin IX monomethyl ester cyclase: TherJR_1127, TherJR_2216, TherJR_2857.
  13(1)-Hydroxy-magnesium-protoporphyrin IX 13-monomethyl ester => 13(1)-Oxo-magnesium-protoporphyrin IX 13-monomethyl ester. 13(1)-Hydroxy-magnesium-protoporphyrin IX 13-monomethyl ester + S-Adenosyl-L-methionine <=> 13(1)-Oxo-magnesium-protoporphyrin IX 13-monomethyl ester + 5'-Deoxyadenosine + L-Methionine (R06269, EC 1.21.98.3). Catalysed by anaerobic magnesium-protoporphyrin IX monomethyl ester cyclase: TherJR_1127, TherJR_2216, TherJR_2857.
  Magnesium protoporphyrin monomethyl ester => 13(1)-Hydroxy-magnesium-protoporphyrin IX 13-monomethyl ester. Magnesium protoporphyrin monomethyl ester + S-Adenosyl-L-methionine + H2O <=> 13(1)-Hydroxy-magnesium-protoporphyrin IX 13-monomethyl ester + 5'-Deoxyadenosine + L-Methionine (R06268, EC 1.21.98.3). Catalysed by anaerobic magnesium-protoporphyrin IX monomethyl ester cyclase: TherJR_1127, TherJR_2216, TherJR_2857.
  Adenosyl cobinamide => Adenosyl cobyrinate hexaamide. Adenosyl cobyrinate hexaamide + (R)-1-Aminopropan-2-ol <=> Adenosyl cobinamide + H2O (R05226, EC 3.5.1.90). Catalysed by adenosylcobinamide hydrolase: TherJR_1261.
  Cob(I)alamin => Cobamide coenzyme. ATP + Cob(I)alamin <=> Triphosphate + Cobamide coenzyme (R01492, EC 2.5.1.154, 2.5.1.17). Catalysed by ethanolamine utilization cobalamin adenosyltransferase: TherJR_0038; cob(I)alamin adenosyltransferase: TherJR_1310.
  L-Threonine => L-Threonine O-3-phosphate. L-Threonine + ATP <=> L-Threonine O-3-phosphate + ADP (R06531, EC 2.7.1.177). Catalysed by L-threonine kinase: TherJR_1311.
  L-Threonine O-3-phosphate => D-1-Aminopropan-2-ol O-phosphate. L-Threonine O-3-phosphate <=> D-1-Aminopropan-2-ol O-phosphate + CO2 (R06530, EC 4.1.1.81). Catalysed by threonine-phosphate decarboxylase: TherJR_1312.
  Cobinamide => Adenosyl cobinamide. ATP + Cobinamide <=> Triphosphate + Adenosyl cobinamide (R07268, EC 2.5.1.17). Catalysed by cob(I)alamin adenosyltransferase: TherJR_1310.
  Aminoimidazole ribotide => 5-Hydroxybenzimidazole. Aminoimidazole ribotide + S-Adenosyl-L-methionine + Reduced acceptor <=> 5-Hydroxybenzimidazole + 5'-Deoxyadenosine + L-Methionine + Formate + Ammonia + Orthophosphate + Acceptor (R11919, EC 4.1.99.23). Catalysed by 5-hydroxybenzimidazole synthase: TherJR_0551, TherJR_0550.
  5-Hydroxybenzimidazole => 5-Methoxybenzimidazole. S-Adenosyl-L-methionine + 5-Hydroxybenzimidazole <=> S-Adenosyl-L-homocysteine + 5-Methoxybenzimidazole (R12854, EC 2.1.1.405). Catalysed by 5-hydroxybenzimidazole ribotide O-methyltransferase: TherJR_0547.
  5-Methoxybenzimidazole <=> 5-Methoxy-6-methylbenzimidazole (R12855). Catalysed by 5-methoxybenzimidazole methyltransferase: TherJR_0546.
  5-Methoxy-6-methylbenzimidazole <=> Dimethylbenzimidazole (R12856). Catalysed by 5-methoxy-6-methylbenzimidazole methyltransferase: TherJR_0545.

Modules complete in this genome
  Heme biosynthesis, archaea, siroheme => heme (M00847)
